Transport in Vibrio aerogenes CECT 7868
Subsystem of EMBL GEMs Vibrio aerogenes CECT 7868, a genome-scale metabolic model of Vibrio aerogenes CECT 7868. It holds 83 reactions and 110 genes.
The model file names no subsystems; reactions are grouped by the subsystem or pathway that their identifiers have in BiGG, VMH, KEGG or MetaCyc, so a group may be only a fragment of its pathway.

1. 2  hydroxymethyl phenol transport inout via proton symport (2HXMPt6)
   H+ [extracellular space] + 2 Hydroxymethyl phenol [extracellular space] <=> H+ [cytosol] + 2 Hydroxymethyl phenol [cytosol]

2. 2 Phosphoglycolate transport inout via proton symport (2PGLYCt6)
   H+ [extracellular space] + 2-Phosphoglycolate [extracellular space] <=> 2-Phosphoglycolate [cytosol] + H+ [cytosol]

3. N-Acetyl-D-glucosamine transport via PEP:Pyr PTS (ACGApts)
   Phosphoenolpyruvate [cytosol] + N-Acetyl-D-glucosamine [extracellular space] => N-Acetyl-D-glucosamine 6-phosphate [cytosol] + Pyruvate [cytosol]
   Genes: (WP_073602726.1 and WP_073602941.1 and WP_073603288.1) or (WP_073602726.1 and WP_073603830.1 and WP_073603831.1) or (WP_073585439.1 and WP_073603830.1 and WP_073603831.1 and WP_073605769.1)

4. Adenosine transport in via proton symport (ADNt2)
   Adenosine [extracellular space] + H+ [extracellular space] => Adenosine [cytosol] + H+ [cytosol]
   Genes: WP_073602034.1 or WP_073602559.1

5. L-arabinose transport via proton symport (ARBt2r)
   L-Arabinose [extracellular space] + H+ [extracellular space] <=> L-Arabinose [cytosol] + H+ [cytosol]
   Genes: WP_073604030.1

6. L asparagine reversible transport via proton symport (ASNt2r)
   L-Asparagine [extracellular space] + H+ [extracellular space] <=> L-Asparagine [cytosol] + H+ [cytosol]
   Genes: WP_073604572.1

7. L aspartate reversible transport via proton symport (ASPt2r)
   L-Aspartate [extracellular space] + H+ [extracellular space] <=> L-Aspartate [cytosol] + H+ [cytosol]
   Genes: WP_073603725.1 or WP_073604572.1

8. Cadmium transport out via ABC system (CD2abc1), EC 3.6.3.46
   ATP [cytosol] + Cadmium [cytosol] + H2O [cytosol] => ADP [cytosol] + H+ [cytosol] + Phosphate [cytosol] + Cadmium [extracellular space]
   Genes: WP_084193342.1

9. Cellobiose transport via PEP:Pyr PTS (CELLBpts_1)
   Phosphoenolpyruvate [cytosol] + Cellobiose [extracellular space] => Pyruvate [periplasm] + 6pgg c [cytosol]
   Genes: WP_073583701.1

10. Citrate transport in via Mn complex (CITt11)
   Citrate [extracellular space] + H+ [extracellular space] + Mn2+ [extracellular space] => Citrate [cytosol] + H+ [cytosol] + Mn2+ [cytosol]

11. Citrate transport in via Ni complex (CITt12)
   Citrate [extracellular space] + H+ [extracellular space] + Nickel [extracellular space] => Citrate [cytosol] + H+ [cytosol] + Nickel [cytosol]

12. Cobalt (Co+2) transport via diffusion (extracellular to cytoplasm) (COBALTt5)
   Co2+ [cytosol] <=> Co2+ [extracellular space]

13. L-carnitine transport via ABC system (CRNabc)
   ATP [cytosol] + H2O [cytosol] + L-Carnitine [extracellular space] => ADP [cytosol] + L-Carnitine [cytosol] + H+ [cytosol] + Phosphate [cytosol]

14. Copper export via ATPase (Cut1), EC 3.6.3.4
   ATP [cytosol] + Cu2+ [cytosol] + H2O [cytosol] => ADP [cytosol] + H+ [cytosol] + Phosphate [cytosol] + Cu2+ [extracellular space]
   Genes: WP_084193342.1

15. Cytidine transport in via proton symport (CYTDt2)
   Cytidine [extracellular space] + H+ [extracellular space] => Cytidine [cytosol] + H+ [cytosol]
   Genes: WP_073602034.1 or WP_073602559.1

16. D-alanine transport via proton symport (DALAt2r)
   D-Alanine [extracellular space] + H+ [extracellular space] <=> D-Alanine [cytosol] + H+ [cytosol]
   Genes: WP_073602567.1 or WP_073603755.1

17. 1-deoxy-d-xyluose transport (DXYLUDtex)
   1-deoxy-D-xylulose [extracellular space] <=> 1-deoxy-D-xylulose [periplasm]
   Genes: WP_073603321.1 or WP_073605399.1 or WP_073605817.1

18. Ethanolamine transport inout via proton symport (ETHAt6)
   Ethanolamine [extracellular space] + H+ [extracellular space] => Ethanolamine [cytosol] + H+ [cytosol]
   Genes: WP_073604072.1

19. Iron (II) transport via ABC system (FE2abc)
   ATP [cytosol] + H2O [cytosol] + Fe2+ [extracellular space] => ADP [cytosol] + Fe2+ [cytosol] + H+ [cytosol] + Phosphate [cytosol]
   Genes: WP_073605673.1

20. Ferric iron uptake, plasma membrane (FE3t)
   Fe3+ [extracellular space] => Fe3+ [cytosol]
   Genes: WP_073604886.1 and WP_073604934.1 and WP_084193425.1

21. Iron  III  dicitrate transport via ABC system (FEDCabc)
   ATP [cytosol] + H2O [cytosol] + 2 Citrate [extracellular space] + Fe3+ [extracellular space] => ADP [cytosol] + 2 Citrate [cytosol] + Fe3+ [cytosol] + H+ [cytosol] + Phosphate [cytosol]
   Genes: WP_073605092.1 and WP_073605093.1 and WP_073605273.1

22. D-fructose transport via PEP:Pyr PTS (FRUpts)
   Phosphoenolpyruvate [cytosol] + D-Fructose [extracellular space] => D-Fructose 1-phosphate [cytosol] + Pyruvate [cytosol]
   Genes: WP_073602386.1 or WP_073602388.1 or (WP_073603288.1 and WP_073604863.1) or (WP_073602386.1 and WP_073602941.1 and WP_073603288.1) or (WP_073603830.1 and WP_073603831.1 and WP_073604861.1 and WP_073604863.1)

23. D-galactose transport via ABC system (GALabc), EC 3.6.3.17
   ATP [cytosol] + H2O [cytosol] + D-Galactose [extracellular space] => ADP [cytosol] + D-Galactose [cytosol] + H+ [cytosol] + Phosphate [cytosol]
   Genes: WP_084193450.1

24. D-glucose transport via PEP:Pyr PTS (GLCpts)
   Phosphoenolpyruvate [cytosol] + D-Glucose [extracellular space] => D-Glucose 6-phosphate [cytosol] + Pyruvate [cytosol]
   Genes: WP_073585439.1 and WP_073603830.1 and WP_073603831.1 and WP_073605769.1

25. L-glutamine transport via ABC system (GLNabc), EC 3.6.3.21
   ATP [cytosol] + H2O [cytosol] + L-Glutamine [extracellular space] => ADP [cytosol] + L-Glutamine [cytosol] + H+ [cytosol] + Phosphate [cytosol]
   Genes: WP_073603029.1 and WP_073603037.1 and WP_073605982.1

26. L-glutamate transport via ABC system (GLUabc), EC 3.6.3.21
   ATP [cytosol] + H2O [cytosol] + L-Glutamate [extracellular space] => ADP [cytosol] + L-Glutamate [cytosol] + H+ [cytosol] + Phosphate [cytosol]
   Genes: WP_073603037.1 and WP_084193269.1

27. L glutamate transport via proton symport  reversible (GLUt2r)
   L-Glutamate [extracellular space] + H+ [extracellular space] <=> L-Glutamate [cytosol] + H+ [cytosol]
   Genes: WP_073603725.1 or WP_073605859.1

28. Glucan transport via ATP transporter (GLUCAN2abc)
   ATP [cytosol] + H2O [cytosol] + Beta-1,3/1,4-glucan (Barley, n=6, Glc beta1->3,4 Glc) [extracellular space] => ADP [cytosol] + H+ [cytosol] + Phosphate [cytosol] + Beta-1,3/1,4-glucan (Barley, n=6, Glc beta1->3,4 Glc) [cytosol]

29. Glucan transport via ATP transporter (GLUCANabc)
   ATP [cytosol] + H2O [cytosol] + Beta-1,3/1,4-glucan (Barley, n=4, Glc beta1->3,4 Glc) [extracellular space] => ADP [cytosol] + H+ [cytosol] + Phosphate [cytosol] + Beta-1,3/1,4-glucan (Barley, n=4, Glc beta1->3,4 Glc) [cytosol]

30. Glycine transport via ABC system (GLYabcpp)
   ATP [cytosol] + H2O [cytosol] + Glycine [periplasm] => ADP [cytosol] + Glycine [cytosol] + H+ [cytosol] + Phosphate [cytosol]
   Genes: WP_073605951.1 and WP_073605952.1 and WP_073605953.1 and WP_073605991.1

31. Glycine betaine transport via proton symport, reversible (GLYBt2r)
   Glycine betaine [extracellular space] + H+ [extracellular space] <=> Glycine betaine [cytosol] + H+ [cytosol]
   Genes: WP_073603166.1 or WP_084193485.1

32. Sn-Glycerol 3-phosphate transport via ABC system (GLYC3Pabc), EC 3.6.3.20
   ATP [cytosol] + H2O [cytosol] + Glycerol 3-phosphate [extracellular space] => ADP [cytosol] + Glycerol 3-phosphate [cytosol] + H+ [cytosol] + Phosphate [cytosol]
   Genes: WP_073603024.1 and WP_073603025.1 and WP_073603105.1 and WP_073603106.1

33. Hexadecanoate transport via proton symport (HDCAt2)
   H+ [extracellular space] + Hexadecanoate (n-C16:0) [extracellular space] => H+ [cytosol] + Hexadecanoate (n-C16:0) [cytosol]
   Genes: WP_073604114.1

34. Hexadecanoate transport via proton symport (HDCAt2pp)
   H+ [periplasm] + Hexadecanoate (n-C16:0) [periplasm] => H+ [cytosol] + Hexadecanoate (n-C16:0) [cytosol]
   Genes: WP_073604114.1 or WP_073604115.1

35. Mercury transport (HGt)
   Hg2+ [extracellular space] <=> Hg2+ [cytosol]

36. L-histidine transport via ABC system (HISabc), EC 3.6.3.21
   ATP [cytosol] + H2O [cytosol] + L-Histidine [extracellular space] => ADP [cytosol] + H+ [cytosol] + L-Histidine [cytosol] + Phosphate [cytosol]
   Genes: WP_073602096.1 and WP_073602097.1 and WP_073602098.1 and WP_084193173.1

37. L histidine reversible transport via proton symport (HISt2r)
   H+ [extracellular space] + L-Histidine [extracellular space] <=> H+ [cytosol] + L-Histidine [cytosol]
   Genes: WP_084193502.1

38. Ydroxyphenylacetate transport in via proton symporter (HPACt2r)
   H+ [extracellular space] + 4-Hydroxyphenylacetate [extracellular space] <=> H+ [cytosol] + 4-Hydroxyphenylacetate [cytosol]

39. Hydroquinone transport inout via proton symport (HQNt6)
   H+ [extracellular space] + Hydroquinone [extracellular space] <=> H+ [cytosol] + Hydroquinone [cytosol]

40. L isoleucine reversible transport via proton symport (ILEt2r)
   H+ [extracellular space] + L-Isoleucine [extracellular space] <=> H+ [cytosol] + L-Isoleucine [cytosol]
   Genes: WP_073603294.1

41. Inositol transport in via proton symport (INSTt2)
   H+ [extracellular space] + Myo-Inositol [extracellular space] <=> H+ [cytosol] + Myo-Inositol [cytosol]

42. Potassium transport via uniport (facilitated diffusion) (Kt1)
   Potassium [extracellular space] => Potassium [cytosol]
   Genes: WP_073605753.1

43. Lactose transport via PEP:Pyr PTS (LACpts)
   Phosphoenolpyruvate [cytosol] + Lactose [extracellular space] => Pyruvate [cytosol] + Lactose-6-phosphate [cytosol]

44. L leucine reversible transport via proton symport (LEUt2r)
   H+ [extracellular space] + L-Leucine [extracellular space] <=> H+ [cytosol] + L-Leucine [cytosol]
   Genes: WP_073603294.1

45. L-leucine transport in via sodium symport (LEUt4rpp)
   L-Leucine [periplasm] + Sodium [periplasm] <=> L-Leucine [cytosol] + Sodium [cytosol]
   Genes: WP_073603294.1

46. Laminoribiose transport via ABC-transporter (LMN2abc)
   ATP [cytosol] + H2O [cytosol] + Laminaribiose [extracellular space] => ADP [cytosol] + H+ [cytosol] + Phosphate [cytosol] + Laminaribiose [cytosol]

47. L lysine transport out via proton antiport reversible (LYSt3r)
   L-Lysine [cytosol] + H+ [extracellular space] => H+ [cytosol] + L-Lysine [extracellular space]
   Genes: WP_073602720.1

48. Malate HNa lactate antiporter (MALt10)
   L-Lactate [cytosol] + Sodium [cytosol] + 2 H+ [extracellular space] + L-Malate [extracellular space] => 2 H+ [cytosol] + L-Malate [cytosol] + L-Lactate [extracellular space] + Sodium [extracellular space]
   Genes: WP_073606062.1

49. L malate reversible transport via proton symport (MALt2r)
   H+ [extracellular space] + L-Malate [extracellular space] <=> H+ [cytosol] + L-Malate [cytosol]
   Genes: WP_073604572.1

50. Namalate symporter (MALt4)
   L-Malate [extracellular space] + Sodium [extracellular space] => L-Malate [cytosol] + Sodium [cytosol]
   Genes: WP_073605598.1

51. Maltose transport via ABC system (MALTabc), EC 3.6.3.19
   ATP [cytosol] + H2O [cytosol] + Maltose [extracellular space] => ADP [cytosol] + H+ [cytosol] + Maltose [cytosol] + Phosphate [cytosol]
   Genes: WP_073604515.1 and WP_073604516.1 and WP_084193384.1

52. D-mannose transport via PEP:Pyr PTS (MANpts)
   Phosphoenolpyruvate [cytosol] + D-Mannose [extracellular space] => D-Mannose 6-phosphate [cytosol] + Pyruvate [cytosol]
   Genes: WP_073602386.1 or (WP_073602386.1 and WP_073602941.1 and WP_073603288.1)

53. L-methionine transport via ABC system (METabc)
   ATP [cytosol] + H2O [cytosol] + L-Methionine [extracellular space] => ADP [cytosol] + H+ [cytosol] + L-Methionine [cytosol] + Phosphate [cytosol]
   Genes: WP_073603856.1 and WP_073603857.1 and WP_073603858.1

54. Magnesium transport in/out via permease (no H+) (MGt5)
   Magnesium [extracellular space] => Magnesium [cytosol]
   Genes: WP_073602942.1

55. Mannitol transport via PEP:Pyr PTS (MNLpts)
   Phosphoenolpyruvate [cytosol] + D-Mannitol [extracellular space] => D-Mannitol 1-phosphate [cytosol] + Pyruvate [cytosol]
   Genes: WP_073602264.1 and WP_073603830.1 and WP_073603831.1

56. NADH: quinone oxidoreductas, NQR-type (NADHNQR)
   4 H+ [cytosol] + Sodium [cytosol] + NADH [cytosol] + Ubiquinone-8 [cytosol] => NAD+ [cytosol] + Ubiquinol-8 [cytosol] + 3 H+ [periplasm] + Sodium [periplasm]
   Genes: WP_073602525.1 and WP_073602526.1 and WP_073602527.1 and WP_073602528.1 and WP_073602529.1 and WP_073602530.1

57. Sodium proton antiporter (H:NA is 2) (NAt3_2)
   Sodium [cytosol] + 2 H+ [extracellular space] => 2 H+ [cytosol] + Sodium [extracellular space]
   Genes: WP_073605645.1

58. Ammonia ireversible transport (periplasm) (NH4tpp_1)
   H+ [periplasm] + Ammonium [periplasm] => H+ [cytosol] + Ammonium [cytosol]
   Genes: WP_073603327.1

59. Octadecanoate transport via proton symport (OCDCAt2)
   H+ [extracellular space] + Octadecanoate (n-C18:0) [extracellular space] => H+ [cytosol] + Octadecanoate (n-C18:0) [cytosol]
   Genes: WP_073604114.1

60. Octadecanoate transport via proton symport (OCDCAt2pp)
   H+ [periplasm] + Octadecanoate (n-C18:0) [periplasm] => H+ [cytosol] + Octadecanoate (n-C18:0) [cytosol]
   Genes: WP_073605691.1

61. Octadecenoate transport via proton symport (OCDCEAt2pp)
   H+ [periplasm] + Octadecenoate (n-C18:1) [periplasm] => H+ [cytosol] + Octadecenoate (n-C18:1) [cytosol]
   Genes: WP_073605691.1

62. Phosphate transport via ABC system (PIabc), EC 3.6.3.27
   ATP [cytosol] + H2O [cytosol] + Phosphate [extracellular space] => ADP [cytosol] + H+ [cytosol] + 2 Phosphate [cytosol]
   Genes: WP_073605403.1 or (WP_073603850.1 and WP_073603910.1 and WP_084193316.1 and WP_084193317.1) or (WP_073605403.1 and WP_073605404.1 and WP_073605405.1 and WP_073605406.1)

63. L-proline transport via ABC system (PROabc)
   ATP [cytosol] + H2O [cytosol] + L-Proline [extracellular space] => ADP [cytosol] + H+ [cytosol] + Phosphate [cytosol] + L-Proline [cytosol]
   Genes: WP_073602081.1 and WP_073602083.1 and WP_073602084.1

64. Raffinose transport in via proton symport (RAFFINt2)
   H+ [extracellular space] + Raffinose [extracellular space] => H+ [cytosol] + Raffinose [cytosol]

65. D-ribose transport via ABC system (RIBabc), EC 3.6.3.17
   ATP [cytosol] + H2O [cytosol] + D-Ribose [extracellular space] => ADP [cytosol] + H+ [cytosol] + Phosphate [cytosol] + D-Ribose [cytosol]
   Genes: WP_073605047.1 and WP_073605048.1 and WP_073605049.1 and WP_073605050.1

66. Ferredoxin:NAD oxidoreductase ( 2 protons traslocation) (RNF)
   3 H+ [cytosol] + NAD+ [cytosol] + Ferredoxin (reduced form 4:2) [cytosol] => NADH [cytosol] + 2 H+ [extracellular space] + Ferredoxin (oxidized form 4:2) [cytosol]
   Genes: WP_073584425.1 and WP_073602646.1 and WP_073602647.1 and WP_073602648.1 and WP_073605300.1 and WP_073605304.1

67. L serine reversible transport via proton symport (SERt2r)
   H+ [extracellular space] + L-Serine [extracellular space] <=> H+ [cytosol] + L-Serine [cytosol]
   Genes: WP_073604691.1

68. Sulfate transport in via proton symport (SO4t2)
   H+ [extracellular space] + Sulfate [extracellular space] => H+ [cytosol] + Sulfate [cytosol]
   Genes: WP_073602155.1 or WP_073605755.1

69. Sulfur diffusion (St)
   Sulfur [extracellular space] <=> Sulfur [cytosol]
   Genes: none (spontaneous)

70. Sucrose transport via PEP:Pyr PTS (SUCpts)
   Phosphoenolpyruvate [cytosol] + Sucrose [extracellular space] => Pyruvate [cytosol] + Sucrose 6-phosphate [cytosol]
   Genes: WP_073605573.1

71. Thiamine transport via ABC system (THMabc)
   ATP [cytosol] + H2O [cytosol] + Thiamin [extracellular space] => ADP [cytosol] + H+ [cytosol] + Phosphate [cytosol] + Thiamin [cytosol]
   Genes: WP_073602945.1 and WP_073602946.1 and WP_073602995.1

72. Thymidine transport in via proton symport (THMDt2)
   H+ [extracellular space] + Thymidine [extracellular space] => H+ [cytosol] + Thymidine [cytosol]
   Genes: WP_073602034.1 or WP_073602559.1

73. Tetradecanoate transport via proton symport (TTDCAt2)
   H+ [extracellular space] + Tetradecanoate (n-C14:0) [extracellular space] => H+ [cytosol] + Tetradecanoate (n-C14:0) [cytosol]
   Genes: WP_073604114.1

74. L tyrosine reversible transport via proton symport (TYRt2r)
   H+ [extracellular space] + L-Tyrosine [extracellular space] <=> H+ [cytosol] + L-Tyrosine [cytosol]
   Genes: WP_073602304.1

75. Uracil transport in via proton symport (URAt2)
   H+ [extracellular space] + Uracil [extracellular space] => H+ [cytosol] + Uracil [cytosol]
   Genes: WP_073602429.1 or WP_073606114.1

76. L valine reversible transport via proton symport (VALt2r)
   H+ [extracellular space] + L-Valine [extracellular space] <=> H+ [cytosol] + L-Valine [cytosol]
   Genes: WP_073603294.1

77. Xanthine transport in via proton symport (XANt2)
   H+ [extracellular space] + Xanthine [extracellular space] => H+ [cytosol] + Xanthine [cytosol]
   Genes: WP_073603719.1

78. Xylotriose ABC transport (XYL3abc)
   ATP [cytosol] + H2O [cytosol] + Xylotriose [extracellular space] => ADP [cytosol] + H+ [cytosol] + Phosphate [cytosol] + Xylotriose [cytosol]

79. Oligo-xylan ABC transport (XYLANabc)
   ATP [cytosol] + H2O [cytosol] + Xylan (4 backbone units, 1 glcur side chain) [extracellular space] => ADP [cytosol] + H+ [cytosol] + Phosphate [cytosol] + Xylan (4 backbone units, 1 glcur side chain) [cytosol]

80. Xylobiose ABC transport (XYLBabc)
   ATP [cytosol] + H2O [cytosol] + Xylobiose [extracellular space] => ADP [cytosol] + H+ [cytosol] + Phosphate [cytosol] + Xylobiose [cytosol]

81. D-xylose transport in via proton symport (XYLt2)
   H+ [extracellular space] + D-Xylose [extracellular space] => H+ [cytosol] + D-Xylose [cytosol]
   Genes: WP_073604930.1

82. Formate transport in via proton symport (FORt2)
   Formate [extracellular space] + H+ [extracellular space] => Formate [cytosol] + H+ [cytosol]
   Genes: WP_084193423.1

83. Formate transport via diffusion (FORti)
   Formate [cytosol] => Formate [extracellular space]
   Genes: WP_084193423.1